Organism: Maribacter aquivivus. Proteins placed by automatic annotation (unreviewed entries).

Sub-pathway: 7,8-dihydroneopterin triphosphate from GTP
Step 1 of 1: GTP cyclohydrolase I (EC 3.5.4.16). Genes: folE (SAMN04488007_1613, A0A1M6MJE4), folE (SAMN04488007_2143, A0A1M6Q1A7), folE (SAMN04488007_3498, A0A1M6U654)
  GTP + H2O = 7,8-dihydroneopterin 3'-triphosphate + formate + H(+) [RHEA:17473]

Pathway: 7,8-dihydroneopterin triphosphate biosynthesis (cofactor biosynthesis) in Maribacter aquivivus.
